Target: KRTAP23-1
Organism: Homo sapiens
Evidence: text mining, prediction, high-throughput screens or automatic expansion of pathway diagrams; not curated as such by hand
Identifier: A1A580
Protein name: Keratin-associated protein 23-1

Text-mined or predicted regulation:
1. Transcription factors without a cited paper, each regulates transcription of KRTAP23-1: CTCF [PAZAR, DoRothEA confidence D]

Intercellular roles and location: intracellular